Clusters of the STRING functional association network
Organism: Streptomyces hygroscopicus subsp. hygroscopicus
Each line gives the genes, then the name.

GCA_001553435_02424, GCA_001553435_02425, GCA_001553435_02426, GCA_001553435_02427, GCA_001553435_02428, GCA_001553435_02429, GCA_001553435_02430 -> Mixed, incl. ABC-2 family transporter protein, and Glycogen biosynthetic process
SHXM_03306, SHXM_03316, SHXM_03317, SHXM_03318, SHXM_03319 -> Mixed, incl. D-inositol-3-phosphate glycosyltransferase activity, and Glycosyltransferase activity
SHXM_01601, SHXM_03122, GCA_001553435_01715, SHXM_02503, GCA_001553435_03790, SHXM_00701, SHXM_00702, GCA_001553435_04149, SHXM_08371, SHXM_09075, SHXM_09076, SHXM_09077, GCA_001553435_06142, SHXM_03909, SHXM_04447, SHXM_03773 -> Mixed, incl. Phosphoglycolate phosphatase-like, domain 2, and Haloacid dehalogenase-like hydrolase
SHXM_01601, SHXM_03122, SHXM_02503, GCA_001553435_03790, SHXM_08371, SHXM_09075, SHXM_09076, SHXM_09077, GCA_001553435_06142, SHXM_03909 -> Phosphoglycolate phosphatase-like, domain 2, and Glycoside hydrolase family 65, C-terminal
SHXM_01601, SHXM_03122, SHXM_02503, GCA_001553435_03790, SHXM_03909 -> Phosphoglycolate phosphatase-like, domain 2
def-2, SHXM_01643, SHXM_01644, SHXM_01646, SHXM_01647, SHXM_00662, SHXM_00663, SHXM_00664, SHXM_00665, GCA_001553435_05777, GCA_001553435_05778, SHXM_03750 -> Mostly uncharacterized, incl. Cobyric acid synthase, glutamine amidotransferase type 1, and Lipid glycosylation
SHXM_00662, SHXM_00663, SHXM_00664, SHXM_00665, SHXM_03750 -> Mixed, incl. Lipid glycosylation, and NodB homology domain
def-2, SHXM_01643, SHXM_01644, SHXM_01646, SHXM_01647 -> Mixed, incl. Cobyric acid synthase, glutamine amidotransferase type 1, and Peptide deformylase
GCA_001553435_00948, GCA_001553435_00949, GCA_001553435_00950, GCA_001553435_00951, GCA_001553435_00952 -> Mixed, incl. GTP diphosphokinase activity, and Carbamoyltransferase N-terminus
SHXM_06639, SHXM_06833, SHXM_06225, GCA_001553435_01463, GCA_001553435_01632, GCA_001553435_01636, GCA_001553435_02927, SHXM_08629, SHXM_08630, GCA_001553435_03594, GCA_001553435_04625, gdmRII, gdmG, gdmJ, gdmI, gdmH, SHXM_08399, SHXM_08400, gdmM, gdmF, SHXM_03949, SHXM_08445, GCA_001553435_05497, SHXM_04955, GCA_001553435_06529, GCA_001553435_06548, GCA_001553435_06549, GCA_001553435_06716, SHXM_01108, SHXM_05818, GCA_001553435_07639, GCA_001553435_07640, SHXM_01270, GCA_001553435_07642, psuG, SHXM_01273, SHXM_01274, SHXM_01275, GCA_001553435_07999 -> Mixed, incl. Class I-like SAM-dependent O-methyltransferase, and Type I polyketide structures
SHXM_06639, SHXM_06833, SHXM_06225, GCA_001553435_01463, GCA_001553435_01632, GCA_001553435_02927, GCA_001553435_03594, GCA_001553435_04625, gdmRII, gdmG, gdmJ, gdmI, gdmH, SHXM_08399, SHXM_08400, gdmM, gdmF, SHXM_03949, SHXM_08445, GCA_001553435_05497, SHXM_04955, GCA_001553435_06529, GCA_001553435_06548, GCA_001553435_06549, GCA_001553435_06716, SHXM_01108, GCA_001553435_07999 -> Mixed, incl. Class I-like SAM-dependent O-methyltransferase, and Type I polyketide structures
SHXM_06225, gdmRII, gdmG, gdmJ, gdmI, gdmH, SHXM_08399, SHXM_08400, gdmM, gdmF -> Type I polyketide structures, and Class I-like SAM-dependent O-methyltransferase
gdmJ, gdmI, gdmH, SHXM_08399, SHXM_08400 -> Type I polyketide structures
SHXM_06639, GCA_001553435_01463, GCA_001553435_01632, GCA_001553435_03594, GCA_001553435_04625, GCA_001553435_05497, SHXM_04955, GCA_001553435_06548, GCA_001553435_06549, GCA_001553435_06716, SHXM_01108, GCA_001553435_07999 -> Mixed, incl. Amidinotransferase activity, and Dimerisation domain
SHXM_06639, GCA_001553435_01463, GCA_001553435_04625, GCA_001553435_05497, SHXM_04955, GCA_001553435_06716 -> Uncharacterized
GCA_001553435_01636, SHXM_08629, SHXM_08630, SHXM_05818, GCA_001553435_07639, GCA_001553435_07640, SHXM_01270, GCA_001553435_07642, psuG, SHXM_01273, SHXM_01274, SHXM_01275 -> Mixed, incl. RimK-like ATP-grasp domain, and Glutamate-cysteine ligase activity
SHXM_01270, GCA_001553435_07642, psuG, SHXM_01273, SHXM_01274, SHXM_01275 -> Mixed, incl. RimK-like ATP-grasp domain, and YjbR
GCA_001553435_00430, GCA_001553435_00431, GCA_001553435_02944, GCA_001553435_04701, GCA_001553435_05656, GCA_001553435_06617 -> RmlD substrate binding domain, and KR domain
SHXM_01419, SHXM_01421, SHXM_01422, SHXM_01423, cbiD, SHXM_01425, SHXM_01426, SHXM_06905, GCA_001553435_01219, SHXM_06364, SHXM_06365, SHXM_06366, GCA_001553435_01732, hemC, SHXM_02496, GCA_001553435_02735, SHXM_02498, SHXM_04272, GCA_001553435_03233, cobD, cobQ, SHXM_03416, SHXM_03417, cobB, SHXM_03419, SHXM_03420, SHXM_03421, hemH, SHXM_05978, SHXM_05977, SHXM_05976, SHXM_05975, SHXM_05974, SHXM_05973, hemL, SHXM_05971, SHXM_05948, SHXM_05947, hemC-2, hemA, rex, SHXM_05943, SHXM_05942, SHXM_07812, SHXM_04644, GCA_001553435_04968, SHXM_04031, SHXM_05104, cobS, cobT, SHXM_03711, SHXM_03883, SHXM_03882, SHXM_03881, SHXM_03880, SHXM_03879, hemE, SHXM_07495, SHXM_07496 -> Tetrapyrrole biosynthetic process, and Cytochrome complex assembly
SHXM_01419, SHXM_01421, SHXM_01422, SHXM_01423, cbiD, SHXM_01425, SHXM_01426, SHXM_06905, SHXM_06364, SHXM_06365, SHXM_06366, GCA_001553435_01732, hemC, SHXM_02496, GCA_001553435_02735, SHXM_02498, SHXM_04272, GCA_001553435_03233, cobD, cobQ, SHXM_03416, SHXM_03417, cobB, SHXM_03419, SHXM_03420, SHXM_03421, hemH, hemL, SHXM_05948, SHXM_05947, hemC-2, hemA, SHXM_04644, SHXM_05104, cobS, cobT, SHXM_03711, SHXM_03883, SHXM_03882, SHXM_03881, SHXM_03880, SHXM_03879, hemE, SHXM_07495, SHXM_07496 -> Tetrapyrrole biosynthetic process
SHXM_01419, SHXM_01421, SHXM_01422, SHXM_01423, cbiD, SHXM_01425, SHXM_01426, SHXM_06905, GCA_001553435_01732, hemC, SHXM_02496, GCA_001553435_02735, SHXM_02498, GCA_001553435_03233, cobD, cobQ, SHXM_03416, SHXM_03417, cobB, SHXM_03419, SHXM_03420, SHXM_03421, hemH, hemL, SHXM_05948, SHXM_05947, hemC-2, hemA, SHXM_04644, SHXM_05104, cobS, cobT, SHXM_03711, hemE, SHXM_07495, SHXM_07496 -> Tetrapyrrole biosynthetic process
SHXM_01419, SHXM_01421, SHXM_01422, SHXM_01423, cbiD, SHXM_01425, SHXM_01426, GCA_001553435_02735, SHXM_02498, cobD, cobQ, SHXM_03416, SHXM_03417, cobB, SHXM_03419, SHXM_03420, SHXM_03421, cobS, cobT, SHXM_03711 -> Cobalamin metabolic process
SHXM_01419, SHXM_01421, SHXM_01422, SHXM_01423, cbiD, SHXM_01425, SHXM_01426, SHXM_02498, cobD, cobQ, SHXM_03416, SHXM_03417, cobB, SHXM_03419, SHXM_03421 -> Cobalamin metabolic process
SHXM_01423, cbiD, SHXM_01425, SHXM_01426, SHXM_03419 -> Tetrapyrrole methylase, and Cobalamin biosynthesis
cobD, cobQ, SHXM_03417, cobB, SHXM_03421 -> Cobalamin transport, and cob(I)yrinic acid a,c-diamide adenosyltransferase activity
GCA_001553435_01732, hemC, SHXM_02496, hemH, hemL, SHXM_05948, SHXM_05947, hemC-2, hemA, SHXM_04644, hemE, SHXM_07495, SHXM_07496 -> Porphyrin biosynthesis, and Uroporphyrinogen-III synthase HemD
hemC, SHXM_02496, SHXM_05948, SHXM_05947, hemC-2 -> Porphobilinogen deaminase, and Uroporphiryn-III C-methyltransferase, conserved site
SHXM_04272, SHXM_03883, SHXM_03882, SHXM_03881, SHXM_03880, SHXM_03879 -> Mixed, incl. Cobalt transport protein, and Triterpenoid metabolic process
GCA_001553435_01219, SHXM_05978, SHXM_05977, SHXM_05976, SHXM_05975, SHXM_05974, SHXM_05973, SHXM_05971, rex, SHXM_05943, SHXM_05942 -> Mixed, incl. Cytochrome complex assembly, and Response to redox state
SHXM_05978, SHXM_05977, SHXM_05976, SHXM_05975, SHXM_05973 -> Cytochrome complex assembly, and Alkyl hydroperoxide reductase subunit C/ Thiol specific antioxidant
GCA_001553435_00417, SHXM_06372, SHXM_02593, SHXM_00507, GCA_001553435_08272 -> Mixed, incl. Toll-like Receptor Cascades, and Glycosyltransferase family 9 (heptosyltransferase)
SHXM_05459, SHXM_05458, SHXM_05457, SHXM_04169, SHXM_08844, SHXM_08847 -> Mixed, incl. Protoporphyrinogen oxidase activity, and Coproporphyrinogen oxidase activity
SHXM_04026, SHXM_04342, SHXM_04343, SHXM_04344, SHXM_03921 -> Bacterial PH domain, and Electron transporter, transferring electrons within the cyclic electron transport pathway of photosynthesis activity
SHXM_06310, SHXM_03089, SHXM_05413, SHXM_05412, SHXM_05411, SHXM_05410, SHXM_05409, SHXM_05408, SHXM_05407, GCA_001553435_02512, GCA_001553435_02513, GCA_001553435_02514, GCA_001553435_03161, SHXM_08228, GCA_001553435_03163, SHXM_03810, SHXM_03811, SHXM_03812, SHXM_03813, SHXM_05044, SHXM_08422, SHXM_08423, SHXM_08424, SHXM_09176, SHXM_09175, SHXM_09174, SHXM_09173, SHXM_04491, SHXM_04492, GCA_001553435_07709, GCA_001553435_08038, GCA_001553435_08039, GCA_001553435_08040, GCA_001553435_08041, SHXM_03345, SHXM_03344, SHXM_03343 -> Mixed, incl. Periplasmic binding protein, and ABC transporter, permease protein, BtuC-like
SHXM_06310, SHXM_03089, GCA_001553435_02512, GCA_001553435_02513, GCA_001553435_02514, GCA_001553435_03161, SHXM_08228, GCA_001553435_03163, SHXM_05044, SHXM_08422, SHXM_08423, SHXM_08424, SHXM_09176, SHXM_09175, SHXM_09174, SHXM_09173, GCA_001553435_07709, GCA_001553435_08038, GCA_001553435_08039, GCA_001553435_08040, GCA_001553435_08041, SHXM_03345, SHXM_03344, SHXM_03343 -> Mixed, incl. Periplasmic binding protein, and ABC transporter, permease protein, BtuC-like
GCA_001553435_02512, GCA_001553435_02513, GCA_001553435_02514, GCA_001553435_03161, SHXM_08228, GCA_001553435_03163, SHXM_08422, SHXM_08423, SHXM_08424, SHXM_09176, SHXM_09175, SHXM_09174, SHXM_09173, GCA_001553435_07709, SHXM_03345, SHXM_03344, SHXM_03343 -> ABC transporter, permease protein, BtuC-like, and Periplasmic binding protein
GCA_001553435_02512, GCA_001553435_02513, GCA_001553435_02514, SHXM_09176, SHXM_09175, SHXM_09174, SHXM_09173 -> FecCD transport family, and Periplasmic binding protein
SHXM_08422, SHXM_08423, SHXM_08424, GCA_001553435_07709, SHXM_03345, SHXM_03344, SHXM_03343 -> ABC transporter, permease protein, BtuC-like, and Periplasmic binding protein
SHXM_05413, SHXM_05412, SHXM_05411, SHXM_05410, SHXM_05409, SHXM_05408, SHXM_05407, SHXM_03810, SHXM_03811, SHXM_03812, SHXM_03813, SHXM_04491, SHXM_04492 -> Mixed, incl. Deferrochelatase, and Iron ion transmembrane transport
SHXM_05413, SHXM_05412, SHXM_05411, SHXM_05410, SHXM_05409 -> Mixed, incl. Response to copper ion, and Copper chaperone PCu(A)C
